UDP-N-acetyl-alpha-D-glucosamine biosynthesis in Lactobacillus helveticus CIRM-BIA 953

Class: Nucleotide-sugar biosynthesis. Proteins placed by automatic annotation (unreviewed entries).

Sub-pathway: UDP-N-acetyl-alpha-D-glucosamine from N-acetyl-alpha-D-glucosamine 1-phosphate
Step 1 of 1: UDP-N-acetylglucosamine diphosphorylase (EC 2.7.7.23); glucosamine-1-phosphate N-acetyltransferase (EC 2.3.1.157). Genes: glmU (LHCIRMBIA953_02287, U4QEH9)
  N-acetyl-alpha-D-glucosamine 1-phosphate + UTP + H(+) = UDP-N-acetyl-alpha-D-glucosamine + diphosphate [RHEA:13509]
  alpha-D-glucosamine 1-phosphate + acetyl-CoA = N-acetyl-alpha-D-glucosamine 1-phosphate + CoA + H(+) [RHEA:13725]
